One subsystem of 2711221.3 (emmamglass/ProbioticsAndWomensHealth), a genome-scale metabolic model of Vibrio ziniensis: 19 reactions and 31 genes.
The model file names no subsystems; reactions are grouped by the subsystem or pathway that their identifiers have in BiGG, VMH, KEGG or MetaCyc, so a group may be only a fragment of its pathway.
The model names genes by KEGG entries, such as aoz:HUE56_11680. These are probably homologs, not this organism's own genes.

1. L-Arogenate hydro-lyase (decarboxylating), EC 4.2.1.51, 4.2.1.91
   Pretyrosine + H+ → H2O + CO2 + L-Phenylalanine  (cytosol)
   Genes: aoz:HUE56_11680 or pcg:AXG94_00700 or chro:CXB49_20960 or rhy:RD110_18020 or rin:ACS15_2802 or vfu:vfu_A01003 or pspw:BJG93_13020 or kma:B9H00_07035 or ful:C4N20_13790 or bof:FQV39_19300

2. Dahpsyn-Rxn.N, EC 2.5.1.54, 4.1.2.15
   H2O + Phosphoenolpyruvate + D-Erythrose4-phosphate → DAHP + Phosphate  (cytosol)
   Genes: vfl:AL536_00595 or vfl:AL536_08750 or vfl:AL536_13745

3. 3-Dehydroquinate-Synthase-Rxn.D, EC 4.2.3.4
   DAHP → Phosphate + 5-Dehydroquinate  (cytosol)
   Genes: vfu:vfu_A00635

4. 3-DEHYDROQUINATE-DEHYDRATASE-RXN, EC 4.2.1.10
   5-Dehydroquinate ⇌ 3-Dehydroshikimate + H2O  (cytosol)
   Genes: vcs:MS6_0159

5. Shikimate 5-Dehydrogenase, EC 1.1.1.25, 1.1.1.282
   Shikimate + NADP ⇌ NADPH + H+ + 3-Dehydroshikimate  (cytosol)
   Genes: ptp:RCA23_c30470 or cap:CLDAP_13020 or vfl:AL536_20055

6. L-arogenate:2-oxoglutarate aminotransferase, EC 2.6.1.57, 2.6.1.78
   Oxaloacetate + Pretyrosine ⇌ L-Aspartate + Prephenate  (cytosol)
   Genes: vej:VEJY3_23021 or vfl:AL536_12850

7. Prephenate Dehydratase, EC 4.2.1.51, 4.2.1.91
   Prephenate + H+ → Phenylpyruvate + H2O + CO2  (cytosol)
   Genes: aoz:HUE56_11680 or pcg:AXG94_00700 or chro:CXB49_20960 or rhy:RD110_18020 or rin:ACS15_2802 or vfu:vfu_A01003 or pspw:BJG93_13020 or kma:B9H00_07035 or ful:C4N20_13790 or bof:FQV39_19300

8. Prephenate Dehydrogenase, EC 1.3.1.12
   NAD + Prephenate → NADH + CO2 + p-hydroxyphenylpyruvate  (cytosol)
   Genes: vfl:AL536_08755

9. ATP:shikimate 3-phosphotransferase, EC 2.7.1.71
   ATP + Shikimate ⇌ ADP + H+ + 3-phosphoshikimate  (cytosol)
   Genes: vch:VC2629

10. 3-Phosphoshikimate 1-Carboxyvinyltransferase, EC 2.5.1.19
   3-phosphoshikimate + Phosphoenolpyruvate → 5-O--1-Carboxyvinyl-3-phosphoshikimate + Phosphate  (cytosol)
   Genes: vfl:AL536_12075

11. Chorismate Synthase, EC 4.2.3.5
   5-O--1-Carboxyvinyl-3-phosphoshikimate → Phosphate + Chorismate  (cytosol)
   Genes: vfu:vfu_A01206

12. ANS, EC 4.1.3.27
   L-Glutamine + Chorismate → Anthranilate + Pyruvate + L-Glutamate + H+  (cytosol)
   Genes: vfl:AL536_14805 or vfl:AL536_14800

13. ANPRT, EC 2.4.2.18
   Anthranilate + PRPP → N-5-phosphoribosyl-anthranilate + PPi + H+  (cytosol)
   Genes: daa:AKL17_1428 or vch:VC1172

14. Pra Isomerase, EC 5.3.1.24
   N-5-phosphoribosyl-anthranilate ⇌ 1-(2-carboxyphenylamino)-1-deoxyribulose 5-phosphate  (cytosol)
   Genes: vfl:AL536_14815

15. 1-(2-Carboxyphenylamino)-1-deoxy-D-ribulose-5-phosphate, EC 4.1.1.48
   1-(2-carboxyphenylamino)-1-deoxyribulose 5-phosphate + H+ → H2O + CO2 + Indoleglycerol phosphate  (cytosol)
   Genes: vfl:AL536_14815

16. (1S,2R)-1-C-(Indol-3-Yl)Glycerol 3-Phosphate D-Glyceraldehyde-3-Phosphate-Lyase, EC 4.1.2.8, 4.2.1.20
   Indoleglycerol phosphate ⇌ indol + Glyceraldehyde3-phosphate  (cytosol)
   Genes: vcs:MS6_0960 or vsp:VS_1971

17. L-Serine hydro-lyase (adding indoleglycerol-phosphate), EC 4.2.1.122, 4.2.1.20
   L-Serine + indol → L-Tryptophan + H2O  (cytosol)
   Genes: vcs:MS6_0960 or vsp:VS_1971

18. Chorismate Pyruvate-Lyase (Amino-Accepting; Anthranilate-Forming), EC 4.1.3.27
   NH3 + Chorismate → H2O + Pyruvate + H+ + Anthranilate  (cytosol)
   Genes: vfl:AL536_14805 or vfl:AL536_14800

19. Chorismate Mutase, EC 5.4.99.5
   Chorismate → Prephenate  (cytosol)
   Genes: vfu:vfu_A01003 or vfl:AL536_08755

Genes: aoz:HUE56_11680, pcg:AXG94_00700, chro:CXB49_20960, rhy:RD110_18020, rin:ACS15_2802, vfu:vfu_A01003, pspw:BJG93_13020, kma:B9H00_07035, ful:C4N20_13790, bof:FQV39_19300, vfl:AL536_00595, vfl:AL536_08750, vfl:AL536_13745, vfl:AL536_14805, vfl:AL536_14800, vcs:MS6_0159, vfl:AL536_12075, ptp:RCA23_c30470, cap:CLDAP_13020, vfl:AL536_20055, daa:AKL17_1428, vch:VC1172, vfl:AL536_08755, vcs:MS6_0960, vsp:VS_1971, vej:VEJY3_23021, vfl:AL536_12850, vch:VC2629, vfu:vfu_A01206, vfl:AL536_14815, vfu:vfu_A00635

Subsystem: Phenylalanine, tyrosine and tryptophan biosynthesis